Chlorocyclohexane and chlorobenzene degradation in Pseudomonas tohonis
Subsystem of 2725477.13 (emmamglass/ProbioticsAndWomensHealth), a genome-scale metabolic model of Pseudomonas tohonis. It holds 15 reactions and 13 genes.
The model file names no subsystems; reactions are grouped by the subsystem or pathway that their identifiers have in BiGG, VMH, KEGG or MetaCyc, so a group may be only a fragment of its pathway.
The model names genes by KEGG entries, such as pcq:PcP3B5_21640. These are probably homologs, not this organism's own genes.

1. 4-Chlorophenol,Nadph:Oxygen Oxidoreductase (6-Hydroxylating) (rxn03741_c), EC 1.14.13.-, 1.14.13.20, 1.14.13.7
   p-Chlorophenol + NADPH + O2 + H+ -> 4-Chlorocatechol + H2O + NADP  (cytosol)
   Genes: pcq:PcP3B5_21640

2. rxn02969 (rxn02969_c), EC 1.13.11.1
   4-Chlorocatechol + O2 -> 3-Chloro-cis,cis-muconate + 2 H+  (cytosol)
   Genes: pre:PCA10_14870

3. rxn03691 (rxn03691_c), EC 5.5.1.1
   3-Chloro-cis,cis-muconate + H+ <-> Protoanemonin + CO2 + Cl-  (cytosol)
   Genes: pmk:MDS_4188

4. Chloroacetic acid halidohydrolase (rxn03599_c), EC 3.8.1.2, 3.8.1.3
   H2O + Chloroacetic acid <-> H+ + Cl- + Glycolate  (cytosol)
   Genes: maqu:Maq22A_c19895 or bcn:Bcen_1492

5. LINB2-RXN (rxn20041_c), EC 3.8.1.5
   2,4,5-Trichloro-2,5-cyclohexadiene-1-ol + H2O <-> 2,5-Dichloro-2,5-cyclohexadiene-1,4-diol + H+ + Cl-  (cytosol)
   Genes: dia:Dtpsy_1592

6. 1,3,4,6-Tetrachloro-1,4-cyclohexadiene chlorohydrolase (rxn20040_c), EC 3.8.1.5
   1,3,4,6-Tetrachloro-1,4-cyclohexadiene + H2O <-> H+ + Cl- + 2,4,5-Trichloro-2,5-cyclohexadiene-1-ol  (cytosol)
   Genes: dia:Dtpsy_1592

7. beta-hexachlorocyclohexane halidohydrolase (rxn07484_c), EC 3.8.1.5
   beta-BHC + H2O <-> beta-2,3,4,5,6-Pentachlorocyclohexanol + H+ + Cl-  (cytosol)
   Genes: dia:Dtpsy_1592

8. beta-2,3,4,5,6-Pentachlorocyclohexanol halidohydrolase (rxn07485_c), EC 3.8.1.5
   H2O + beta-2,3,4,5,6-Pentachlorocyclohexanol <-> beta-2,3,5,6-Tetrachloro-1,4-cyclohexanediol + H+ + Cl-  (cytosol)
   Genes: dia:Dtpsy_1592

9. Protoanemonin lactonohydrolase (rxn03800_c), EC 3.1.1.45
   Protoanemonin + H2O <-> cis-Acetylacrylate + H+  (cytosol)
   Genes: llu:AKJ09_01258 or ros:CTJ15_06805 or mit:OCO_34780 or srub:C2R22_03425 or aba:Acid345_2787 or sus:Acid_5275 or xba:C7S18_18470

10. 2,4-dichlorophenol,NADPH:oxygen oxidoreductase(6-hydroxylating) (rxn02807_c), EC 1.14.13.20
   2,4-Dichlorophenol + NADPH + O2 + H+ -> 3,5-Dichlorocatechol + H2O + NADP  (cytosol)
   Genes: pcq:PcP3B5_21640

11. 4-carboxymethylenebut-2-en-4-olide lactonohydrolase (rxn38509_c), EC 3.1.1.45
   trans-4-Carboxymethylenebut-2-en-4-olide + H2O <-> Maleylacetate + H+  (cytosol)
   Genes: llu:AKJ09_01258 or ros:CTJ15_06805 or mit:OCO_34780 or srub:C2R22_03425 or aba:Acid345_2787 or sus:Acid_5275 or xba:C7S18_18470

12. 4-Carboxymethylenebut-2-en-4-olide lactonohydrolase (rxn38059_c), EC 3.1.1.45
   4-Carboxymethylenebut-2-en-4-olide + H2O <-> H+ + Maleylacetate  (cytosol)
   Genes: llu:AKJ09_01258 or ros:CTJ15_06805 or mit:OCO_34780 or srub:C2R22_03425 or aba:Acid345_2787 or sus:Acid_5275 or xba:C7S18_18470

13. 4-carboxymethylenebut-2-en-4-olide lactonohydrolase (rxn04650_c), EC 3.1.1.45
   2,5-Dichloro-carboxymethylenebut-2-en-4-olide + H2O -> 2,5-Dichloro-4-oxohex-2-enedioate + H+  (cytosol)
   Genes: llu:AKJ09_01258 or ros:CTJ15_06805 or mit:OCO_34780 or srub:C2R22_03425 or aba:Acid345_2787 or sus:Acid_5275 or xba:C7S18_18470

14. 2,3,5-trichlorodienelactone lactonohydrolase (rxn15998_c), EC 3.1.1.45
   2,3,5-Trichlorodienelactone + H2O -> 2,3,5-Trichloromaleylacetate + H+  (cytosol)
   Genes: llu:AKJ09_01258 or ros:CTJ15_06805 or mit:OCO_34780 or srub:C2R22_03425 or aba:Acid345_2787 or sus:Acid_5275 or xba:C7S18_18470

15. tetrachlorocatechol:oxygen 1,2-oxidoreductase (rxn15996_c), EC 1.13.11.1
   Tetrachloro-1,2-benzenediol + O2 -> Tetrachloro-cis,cis-muconate + H+  (cytosol)
   Genes: pre:PCA10_14870